Threonine and Lysine Metabolism in Lactobacillus coryniformis subsp coryniformis KCTC 3167 DSM 20001
Subsystem of EMBL GEMs Lactobacillus coryniformis subsp coryniformis KCTC 3167 DSM 20001, a genome-scale metabolic model of Lactobacillus coryniformis subsp coryniformis KCTC 3167 DSM 20001. It holds 12 reactions and 14 genes.
The model file names no subsystems; reactions are grouped by the subsystem or pathway that their identifiers have in BiGG, VMH, KEGG or MetaCyc, so a group may be only a fragment of its pathway.

reaction | equation | compartment | EC | gene rule | PMID
ASPK: Aspartate kinase | L-Aspartate + ATP <=> 4-Phospho-L-aspartate + ADP | cytosol | 2.7.2.4 | WP_003679594.1 | -
ATHRDHr: L-allo-threonine dehydrogenase | L-Allo-threonine + NADP+ <=> L-2-Amino-3-oxobutanoate + H+ + NADPH | cytosol | 1.1.1.381 | WP_010009638.1 or WP_010011144.1 or WP_010011160.1 | -
HSDy: Homoserine dehydrogenase (NADPH) | L-Homoserine + NADP+ <=> L-Aspartate 4-semialdehyde + H+ + NADPH | cytosol | 1.1.1.3 | WP_010009226.1 | -
DHDPS: Dihydrodipicolinate synthase | L-Aspartate 4-semialdehyde + Pyruvate => 2,3-Dihydrodipicolinate + H+ + 2 H2O | cytosol | - | WP_004562569.1 or WP_010012144.1 | -
DHDPRy: Dihydrodipicolinate reductase (NADPH) | 2,3-Dihydrodipicolinate + H+ + NADPH => NADP+ + 2,3,4,5-Tetrahydrodipicolinate | cytosol | 1.3.1.26 | WP_010009967.1 | -
THDPS: Tetrahydrodipicolinate succinylase | H2O + Succinyl-CoA + 2,3,4,5-Tetrahydrodipicolinate => CoA + N-Succinyl-2-L-amino-6-oxoheptanedioate | cytosol | 2.3.1.117 | - | -
SDPTA: Succinyldiaminopimelate transaminase | 2-Oxoglutarate + N-Succinyl-LL-2,6-diaminoheptanedioate <=> L-Glutamate + N-Succinyl-2-L-amino-6-oxoheptanedioate | cytosol | 2.6.1.17 | - | -
HSK: Homoserine kinase | ATP + L-Homoserine => ADP + H+ + O-Phospho-L-homoserine | cytosol | 2.7.1.39 | WP_010009225.1 | -
THRS: Threonine synthase | H2O + O-Phospho-L-homoserine => Phosphate + L-Threonine | cytosol | 4.2.3.1 | WP_010011328.1 | -
SDPDS: Succinyl-diaminopimelate desuccinylase | H2O + N-Succinyl-LL-2,6-diaminoheptanedioate => LL-2,6-Diaminoheptanedioate + Succinate | cytosol | 3.5.1.18 | WP_003678907.1 or WP_010011511.1 | -
DAPE: Diaminopimelate epimerase | LL-2,6-Diaminoheptanedioate <=> Meso-2,6-Diaminoheptanedioate | cytosol | 5.1.1.7 | WP_010009722.1 | -
DAPDC: Diaminopimelate decarboxylase | Meso-2,6-Diaminoheptanedioate + H+ => CO2 + L-Lysine | cytosol | 4.1.1.20 | WP_040473110.1 | -

Genes: WP_003679594.1, WP_010009638.1, WP_010011144.1, WP_010011160.1, WP_040473110.1, WP_010009722.1, WP_010009967.1, WP_004562569.1, WP_010012144.1, WP_010009226.1, WP_010009225.1, WP_003678907.1, WP_010011511.1, WP_010011328.1